CTP biosynthesis via de novo pathway in Burkholderia reimsis

Class: Pyrimidine metabolism. Proteins placed by automatic annotation (unreviewed entries).

Sub-pathway: UDP from UMP (UMPK route)
Step 1 of 1: UMP kinase (EC 2.7.4.22). Genes: pyrH (DPV79_06925, A0A365QZE0)
  UMP + ATP = UDP + ADP [RHEA:24400]

Sub-pathway: CTP from UDP
Step 2 of 2: CTP synthase (glutamine hydrolyzing) (EC 6.3.4.2). Genes: pyrG (DPV79_21100, A0A365QSW2)
  UTP + L-glutamine + ATP + H2O = CTP + L-glutamate + ADP + phosphate + 2 H(+) [RHEA:26426]
  L-glutamine + H2O = L-glutamate + NH4(+) [RHEA:15889]
  UTP + NH4(+) + ATP = CTP + ADP + phosphate + 2 H(+) [RHEA:16597]
